Pathway: Tyrosine metabolism - Dickeya solani IPO 2222
KEGG pathway dso00350
Organism: Dickeya solani IPO 2222 (Prokaryotes > Bacteria > Enterobacteria > Dickeya)
Derived from the reference map by orthology, which does not show that the pathway is active here.
Class: Metabolism > Amino acid metabolism

Reactions
L-Tyrosine <=> 3-(4-Hydroxyphenyl)pyruvate. L-Tyrosine + 2-Oxoglutarate <=> 3-(4-Hydroxyphenyl)pyruvate + L-Glutamate (R00734, EC 2.6.1.1, 2.6.1.57, 2.6.1.9). Catalysed by aspartate aminotransferase: A4U42_02470, A4U42_17215; aspartate aminotransferase: A4U42_00780; histidinol-phosphate aminotransferase: A4U42_18670; aromatic-amino-acid transaminase: A4U42_05095.
3-(4-Hydroxyphenyl)pyruvate => Homogentisate. 3-(4-Hydroxyphenyl)pyruvate + Oxygen <=> Homogentisate + CO2 (R02521, EC 1.13.11.27). Catalysed by 4-hydroxyphenylpyruvate dioxygenase: A4U42_09075.
Succinate semialdehyde => Succinate. Succinate semialdehyde + NAD+ + H2O <=> Succinate + NADH + H+ (R00713, EC 1.2.1.16). Catalysed by succinate-semialdehyde dehydrogenase / glutarate-semialdehyde dehydrogenase: gabD (A4U42_20810).
Succinate semialdehyde => Succinate. Succinate semialdehyde + NADP+ + H2O <=> Succinate + NADPH + H+ (R00714, EC 1.2.1.16, 1.2.1.79). Catalysed by succinate-semialdehyde dehydrogenase / glutarate-semialdehyde dehydrogenase: gabD.
(R)-3-(4-Hydroxyphenyl)lactate <=> 3-(4-Hydroxyphenyl)pyruvate. (R)-3-(4-Hydroxyphenyl)lactate + NAD+ <=> 3-(4-Hydroxyphenyl)pyruvate + NADH + H+ (R03337, EC 1.1.1.237). Catalysed by hydroxycarboxylate dehydrogenase B: A4U42_00945, A4U42_16640.
(R)-3-(4-Hydroxyphenyl)lactate <=> 3-(4-Hydroxyphenyl)pyruvate. (R)-3-(4-Hydroxyphenyl)lactate + NADP+ <=> 3-(4-Hydroxyphenyl)pyruvate + NADPH + H+ (R03339, EC 1.1.1.237). Catalysed by hydroxycarboxylate dehydrogenase B: A4U42_00945, A4U42_16640.
3,4-Dihydroxyphenylethyleneglycol <=> 3,4-Dihydroxymandelaldehyde. 3,4-Dihydroxyphenylethyleneglycol + NAD+ <=> 3,4-Dihydroxymandelaldehyde + NADH + H+ (R04880, EC 1.1.1.1). Catalysed by S-(hydroxymethyl)glutathione dehydrogenase / alcohol dehydrogenase: A4U42_18270; acetaldehyde dehydrogenase / alcohol dehydrogenase: A4U42_19300; alcohol dehydrogenase: A4U42_20880.
